UBE2F: predicted functional interactions
Reactome functional interaction network. Organism: Homo sapiens.

- UBE2F has a predicted functional interaction (classifier score) with DCUN1D2 (0.89), DCUN1D3 (0.89), RBX1 (0.89).